A pathway in Danio rerio.

Steps of the pathway:
- (gnas, gnal2) leads to (adcy3b, adcy5, ADCY4, adcy6a, adcy2a, adcy9 (adcy9a), adcy1a, adcy8, adcy7)
- (adcy3b, adcy5, ADCY4, adcy6a, adcy2a, adcy9 (adcy9a), adcy1a, adcy8, adcy7) leads to cAMP
- cAMP leads to (PRKAR2B, prkar1b, prkar1ab, prkacba, prkar2ab, prkg3)
- (PRKAR2B, prkar1b, prkar1ab, prkacba, prkar2ab, prkg3) leads to Transcription (dashed line)
- (gnao1a, GNAZ, gnai3, gnai2b) inhibits (adcy3b, adcy5, ADCY4, adcy6a, adcy2a, adcy9 (adcy9a), adcy1a, adcy8, adcy7)
- (gnao1a, GNAZ, gnai3, gnai2b) leads to kcnj3a
- (gnaq, gna14a, gna15.3) leads to plcb3
- plcb3 leads to DAG (dashed line)
- plcb3 leads to IP3
- plcb3 leads to (rras, nras, hrasb, kras) (dashed line)
- DAG leads to (prkcdb, prkcbb, prkcha, prkd1, prkd3, prkcq, prkceb, prkcg, prkcaa, prkci, prkcz)
- (prkcdb, prkcbb, prkcha, prkd1, prkd3, prkcq, prkceb, prkcg, prkcaa, prkci, prkcz) leads to Cell response (dashed line)
- IP3 leads to itpr1a
- itpr1a leads to Ca²⁺
- Ca²⁺ leads to (prkcdb, prkcbb, prkcha, prkd1, prkd3, prkcq, prkceb, prkcg, prkcaa, prkci, prkcz)
- Ca²⁺ leads to (ppp3ccb, PPP3CA)
- Ca²⁺ leads to CALM1
- (ppp3ccb, PPP3CA) leads to Transcription (dashed line)
- CALM1 leads to Cell response (dashed line)
- (gna13b, BX324110.1) leads to arhgef1b
- arhgef1b leads to RHOA
- RHOA leads to SLC9A1 (slc9a1a) (dashed line)
- SLC9A1 (slc9a1a) leads to Cytoskeletal changes (dashed line)
- cAMP phosphodiesterases inhibits cAMP

Also drawn, without a connecting line: (PDE7B, pde4a, PDE1B, pde4d, PDE8B, pde1a, PDE1C (pde1cb), pde8a, PDE4C, pde4ba, pde7a); (gnb3a, gnb2, gnb5a, gnb1b); (gng10, GNG12 (gng12b), gngt1, gng13b, gngt2b, gng8, gng7, gng5, gng3, GNG4); (AKAP8, akap1b, AKAP5, AKAP7, AKAP3, akap6, AKAP13, akap12b, AKAP4, akap11, AKAP2, akap10, akap9)

Gene products (76): prkar2b, gng10, adcy3b, adcy5, gng12b, gngt1, ppp3ccb, akap1b, prkar1b, gnas, prkcdb, gnb3a, pde4a, gnaq, gnao1a, pde4d, prkcbb, rras, gna14a, gnaz, pde8b, nras, gng13b, gnb2, prkar1ab, gna15.3, prkcha, ppp3ca, gnai3, prkacba, prkar2ab, gnb5a, kcnj3a, plcb3, akap7, gna13b, adcy6a, pde1a, pde1cb, adcy2a, gnal2, prkd1, prkd3, adcy9a, akap6, adcy1a, pde8a, akap12b, akap11, gngt2b, prkcq, gng8, prkceb, gng7, prkcg, gnb1b, prkcaa, prkci, gng5, gng3, hrasb, prkcz, arhgef1, akap10, adcy8, adcy7, pde4ba, kras, pde7a, akap9, gng4, BX324110.1, itpr1a, prkg3, slc9a1a, gnai2b

Small molecules: IP3 (HMDB0001143), Ca²⁺ (HMDB0000464), DAG (KEGG Compound C00165), cAMP (HMDB0000058)

This is the pathway: G protein signaling
Organism: Danio rerio. WikiPathways WP35.
This pathway was inferred from Homo sapiens pathway WP35.gpml (WP35_r139801) with a 84.0% conversion rate.
Classified as: G protein mediated signaling pathway via Galphas family; G protein mediated signaling pathway via Galphai family; G protein mediated signaling pathway; G protein mediated signaling pathway via Galphaq family; G protein mediated signaling pathway via Galpha12/Galpha13 family

G proteins, short for guanine nucleotide-binding proteins, are a family of proteins involved in second messenger cascades.
G proteins are so called because they function as "molecular switches". They alternate from 'inactive' guanosine diphosphate (GDP) to 'active' guanosine triphosphate (GTP), which is a binding state, and which proceeds to regulate downstream cell processes.

Source: Wikipedia

Proteins on this pathway have targeted assays available via the CPTAC Assay Portal

Diagram labels: G12/13; G beta; AKAPs; G gamma; Adenylate cyclases; Protein kinase C; Phosphatase 2B; Protein kinase A
References:
- Stryer L et al. (1986) G proteins: a family of signal transducers. Annu Rev Cell Biol. PMID 3103658
- Neves SR et al. (2002) G protein pathways. Science. PMID 12040175